Organism: Mesorhizobium metallidurans STM 2683. Proteins placed by automatic annotation (unreviewed entries).

Sub-pathway: L-histidine from 5-phospho-alpha-D-ribose 1-diphosphate
Step 1 of 9: ATP phosphoribosyltransferase (EC 2.4.2.17). Genes: hisG (MESS2_760013, M5F9A0)
  1-(5-phospho-beta-D-ribosyl)-ATP + diphosphate = 5-phospho-alpha-D-ribose 1-diphosphate + ATP [RHEA:18473]
Step 2 of 9: phosphoribosyl-ATP diphosphatase (EC 3.6.1.31). Genes: hisE (MESS2_1130059, M5EGT1)
  1-(5-phospho-beta-D-ribosyl)-ATP + H2O = 1-(5-phospho-beta-D-ribosyl)-5'-AMP + diphosphate + H(+) [RHEA:22828]
Step 3 of 9: phosphoribosyl-AMP cyclohydrolase (EC 3.5.4.19); phosphoribosyl-ATP diphosphatase (EC 3.6.1.31). Genes: hisI (MESS2_510070, M5F5Z9)
  1-(5-phospho-beta-D-ribosyl)-5'-AMP + H2O = 1-(5-phospho-beta-D-ribosyl)-5-[(5-phospho-beta-D-ribosylamino)methylideneamino]imidazole-4-carboxamide [RHEA:20049]
  1-(5-phospho-beta-D-ribosyl)-ATP + H2O = 1-(5-phospho-beta-D-ribosyl)-5'-AMP + diphosphate + H(+) [RHEA:22828]
Step 4 of 9: 1-(5-phosphoribosyl)-5-[(5-phosphoribosylamino)methylideneamino]imidazole-4-carboxamide isomerase (EC 5.3.1.16). Genes: hisA (MESS2_1130062, M5EHI3)
  1-(5-phospho-beta-D-ribosyl)-5-[(5-phospho-beta-D-ribosylamino)methylideneamino]imidazole-4-carboxamide = 5-[(5-phospho-1-deoxy-D-ribulos-1-ylimino)methylamino]-1-(5-phospho-beta-D-ribosyl)imidazole-4-carboxamide [RHEA:15469]
Step 5 of 9: imidazole glycerol-phosphate synthase (EC 4.3.2.10). Genes: hisF (MESS2_1130060, M5EHV7)
  5-[(5-phospho-1-deoxy-D-ribulos-1-ylimino)methylamino]-1-(5-phospho-beta-D-ribosyl)imidazole-4-carboxamide + L-glutamine = D-erythro-1-(imidazol-4-yl)glycerol 3-phosphate + 5-amino-1-(5-phospho-beta-D-ribosyl)imidazole-4-carboxamide + L-glutamate + H(+) [RHEA:24793]
Step 5 of 9: imidazole glycerol-phosphate synthase (EC 4.3.2.10); glutaminase (EC 3.5.1.2). Genes: hisH (MESS2_1130064, M5EGT7)
  5-[(5-phospho-1-deoxy-D-ribulos-1-ylimino)methylamino]-1-(5-phospho-beta-D-ribosyl)imidazole-4-carboxamide + L-glutamine = D-erythro-1-(imidazol-4-yl)glycerol 3-phosphate + 5-amino-1-(5-phospho-beta-D-ribosyl)imidazole-4-carboxamide + L-glutamate + H(+) [RHEA:24793]
  L-glutamine + H2O = L-glutamate + NH4(+) [RHEA:15889]
Step 6 of 9: imidazoleglycerol-phosphate dehydratase (EC 4.2.1.19). Genes: hisB (MESS2_1130066, M5EVZ6)
  D-erythro-1-(imidazol-4-yl)glycerol 3-phosphate = 3-(imidazol-4-yl)-2-oxopropyl phosphate + H2O [RHEA:11040]
Step 7 of 9: histidinol-phosphate transaminase (EC 2.6.1.9). Genes: hisC (MESS2_1440026, M5EJJ4), hisC (MESS2_1480128, M5EL66), hisC (MESS2_980080, M5EYX9)
  L-histidinol phosphate + 2-oxoglutarate = 3-(imidazol-4-yl)-2-oxopropyl phosphate + L-glutamate [RHEA:23744]
Step 8 of 9: histidinol-phosphatase (EC 3.1.3.15). Genes: MESS2_1580010 (M5F0Z6)
  L-histidinol phosphate + H2O = L-histidinol + phosphate [RHEA:14465]
Step 9 of 9: histidinol dehydrogenase (EC 1.1.1.23). Genes: hisD (MESS2_760137, M5EXA2)
  L-histidinol + 2 NAD(+) + H2O = L-histidine + 2 NADH + 3 H(+) [RHEA:20641]

Not placed at a step:
Other members. Genes: hisZ (MESS2_760014, M5EW65)

Pathway: L-histidine biosynthesis (amino-acid biosynthesis) in Mesorhizobium metallidurans STM 2683.
